EMBL GEMs Streptomyces violens NRRL ISP 5597: Pyruvate metabolism
Organism: Streptomyces violens NRRL ISP 5597
12 reactions and 14 genes.
The model file names no subsystems; reactions are grouped by the subsystem or pathway that their identifiers have in BiGG, VMH, KEGG or MetaCyc, so a group may be only a fragment of its pathway.

reaction | equation | compartment | EC | gene rule | PMID
ACKr: Acetate kinase | Acetate + ATP ⇌ Acetyl phosphate + ADP | cytosol | 2.7.2.15 | WP_030258367.1 | -
PTAr: Phosphotransacetylase | Acetyl-CoA + Phosphate ⇌ Acetyl phosphate + CoA | cytosol | 2.3.1.8 | WP_030251837.1 or WP_030258364.1 | -
ACS: Acetyl-CoA synthetase | Acetate + ATP + CoA → Acetyl-CoA + AMP + Diphosphate | cytosol | 6.2.1.1 | WP_030250553.1 or WP_030260135.1 or WP_078600744.1 | -
ACALD: Acetaldehyde dehydrogenase (acetylating) | Acetaldehyde + CoA + NAD+ ⇌ Acetyl-CoA + H+ + NADH | cytosol | 1.2.1.10 | WP_030252649.1 | -
ALCD2x: Alcohol dehydrogenase (ethanol) | Ethanol + NAD+ ⇌ Acetaldehyde + H+ + NADH | cytosol | 1.1.1.71 | WP_030248912.1 or WP_030252203.1 | -
ALR3: Aldose reductase (acetol) | Acetol + H+ + NADPH → (S)-Propane-1,2-diol + NADP+ | cytosol | - | - | -
LALDO: D-Lactaldehyde NAD+ oxidoreductase (glutathione-formylating) | Reduced glutathione + D-Lactaldehyde + NAD+ ⇌ H+ + (R)-S-Lactoylglutathione + NADH | cytosol | - | WP_030252203.1 | -
LDH_D: D-lactate dehydrogenase | D-Lactate + NAD+ ⇌ H+ + NADH + Pyruvate | cytosol | 1.1.1.28 | WP_037959571.1 | -
PFOR: Pyruvate flavodoxin oxidoreductase | CoA + H+ + Pyruvate + Flavodoxin (oxidized) - obsolete → Acetyl-CoA + CO2 + Flavodoxin (reduced) - obsolete | cytosol | 1.2.7.-, 1.2.7.1 | WP_030252017.1 and WP_078600416.1 | -
POX2: Pyruvate Oxidase (2) | H+ + H2O + 1.5 O2 + Phosphate + Pyruvate → Acetyl phosphate + CO2 + 2 Hydrogen peroxide | cytosol | - | WP_037959366.1 | -
PYRDC: Pyruvate decarboxylase | H+ + Pyruvate → Acetaldehyde + CO2 | cytosol | 4.1.1.1 | WP_030252203.1 | -
OAADC: Oxaloacetate decarboxylase | H+ + Oxaloacetate → CO2 + Pyruvate | cytosol | 4.1.1.3 | WP_030248896.1 | -

Genes: WP_030252649.1, WP_030258367.1, WP_030250553.1, WP_030260135.1, WP_078600744.1, WP_030248912.1, WP_030252203.1, WP_037959571.1, WP_030248896.1, WP_030252017.1, WP_078600416.1, WP_037959366.1, WP_030251837.1, WP_030258364.1